Teichoic acid biosynthesis - Fermentimonas caenicola
KEGG pathway pbt00552
Organism: Fermentimonas caenicola (Prokaryotes > Bacteria > Bacteroidota > Fermentimonas)
The steps and any description are KEGG's general ones. This genome's genes are matched to them by orthology.
Only part of this genome's gene assignments is listed here.
Class: Metabolism > Glycan biosynthesis and metabolism

[Reactions]
di-trans,poly-cis-Undecaprenyl diphosphate => di-trans,poly-cis-Undecaprenyl phosphate. di-trans,poly-cis-Undecaprenyl diphosphate + H2O <=> di-trans,poly-cis-Undecaprenyl phosphate + Orthophosphate (R05627, EC 3.6.1.27). Catalysed by undecaprenyl-diphosphatase: uppP (ING2E5B_1001); undecaprenyl-diphosphatase: ING2E5B_2041.
